Pathway: Quorum sensing - Sulfuricella denitrificans
KEGG pathway sdr02024
Organism: Sulfuricella denitrificans (Prokaryotes > Bacteria > Betaproteobacteria > Sulfuricella)
Genes are placed on KEGG's reference pathway by orthology. The organism may not use every step.
Class: Cellular Processes > Cellular community - prokaryotes

Genes:
* hfq (SCD_n01802): RNA chaperone Hfq [K03666]
* trpE (SCD_n02533): anthranilate synthase, component I [K01657; EC 4.1.3.27]
* SCD_n02532: glutamine amidotransferase of anthranilate synthase [K01658; EC 4.1.3.27]
* SCD_n02393: putative glycosyltransferase [K12990; EC 2.4.1.-]
* SCD_n01132: extracellular ligand-binding receptor [K01999]
* SCD_n01133: chain amino acid ABC transporter inner membrane subunit [K01997]
* SCD_n01134: ABC transporter [K01995]
* SCD_n01135: ABC transporter [K01996]
* SCD_n00075: AMP-dependent synthetase and ligase [K01897; EC 6.2.1.3]
* SCD_n02820: Crp family transcriptional regulator [K10914]
* SCD_n00839: 5-amino-6-(5-phosphoribosylamino)uracil reductase [K11752; EC 3.5.4.26, 1.1.1.193]
* SCD_n01687: NodT family RND efflux system outer membrane lipoprotein [K18139]
* SCD_n01160: extracellular solute-binding protein [K02035]
* SCD_n01161: binding-protein dependent transport system inner membrane protein [K02033]
* SCD_n01162: binding-protein dependent transport system inner membrane protein [K02034]
* SCD_n01163: peptide ABC transporter ATPase [K02031]
* SCD_n03033: 60 kDa inner membrane insertion protein [K03217]
* secE (SCD_n00612): preprotein translocase subunit SecE [K03073]
* secG (SCD_n00937): preprotein translocase subunit SecG [K03075]
* secY (SCD_n00645): preprotein translocase subunit SecY [K03076]
* SCD_n02209: preprotein translocase subunit YajC [K03210]
* secA (SCD_n02474): preprotein translocase subunit SecA [K03070; EC 7.4.2.8]
* SCD_n02638: signal recognition particle-docking protein FtsY [K03110]
* SCD_n02690: preprotein translocase subunit SecB [K03071]
* SCD_n02462: signal recognition particle protein [K03106; EC 3.6.5.4]
